Organism: Methylobacterium terrae. Proteins placed by automatic annotation (unreviewed entries).

Sub-pathway: pyridoxal 5'-phosphate from pyridoxal
Step 1 of 1: pyridoxal kinase (EC 2.7.1.35). Genes: pdxY (DK419_08855, A0A2U8WJV3)
  pyridoxal + ATP = pyridoxal 5'-phosphate + ADP + H(+) [RHEA:10224]

Sub-pathway: pyridoxal 5'-phosphate from pyridoxine 5'-phosphate
Step 1 of 1: pyridoxal 5'-phosphate synthase (EC 1.4.3.5). Genes: pdxH (DK419_06920, A0A2U8WIL6)
  pyridoxine 5'-phosphate + O2 = pyridoxal 5'-phosphate + H2O2 [RHEA:15149]
  pyridoxamine 5'-phosphate + O2 + H2O = pyridoxal 5'-phosphate + H2O2 + NH4(+) [RHEA:15817]

Pathway: pyridoxal 5'-phosphate salvage (cofactor metabolism) in Methylobacterium terrae.
